Guanine degradation in Piloderma croceum F 1598

Class: Purine metabolism. Proteins placed by automatic annotation (unreviewed entries).

Sub-pathway: xanthine from guanine
Step 1 of 1: guanine deaminase (EC 3.5.4.3). Genes: PILCRDRAFT_70335 (A0A0C3B8S5), PILCRDRAFT_823313 (A0A0C3FIZ9)
  guanine + H2O + H(+) = xanthine + NH4(+) [RHEA:14665]

Not placed at a step:
Other members. Genes: PILCRDRAFT_15902 (A0A0C3B5W1)
